A KEGG organism pathway
Organism: Fusarium oxysporum (Eukaryotes > Fungi > Ascomycetes > Sordariomycetes)
Projected from a reference pathway through KEGG orthologs, so not all of it need apply to this organism.

Reactions:
* Succinate + Quinone => Fumarate + Hydroquinone. Quinone + Succinate <=> Hydroquinone + Fumarate (R02164, EC 1.3.5.1). Catalysed by succinate dehydrogenase (ubiquinone) flavoprotein subunit: FOXG_01544; succinate dehydrogenase (ubiquinone) iron-sulfur subunit: FOXG_09278; succinate dehydrogenase (ubiquinone) cytochrome b560 subunit: FOXG_04307, FOXG_09077; succinate dehydrogenase (ubiquinone) membrane anchor subunit: FOXG_01074.
* Ubiquinone + NADH + H+ => Ubiquinol + NAD+. Ubiquinone + NADH + H+ + 4 H+ <=> Ubiquinol + NAD+ + 4 H+ (R11945, EC 7.1.1.2). Catalysed by NADH dehydrogenase (ubiquinone) Fe-S protein 2: FOXG_00680; NADH dehydrogenase (ubiquinone) Fe-S protein 3: FOXG_06006; NADH dehydrogenase (ubiquinone) Fe-S protein 7: FOXG_05196, FOXG_05891; NADH dehydrogenase (ubiquinone) Fe-S protein 8: FOXG_04085; NADH dehydrogenase (ubiquinone) flavoprotein 1: FOXG_05992; NADH dehydrogenase (ubiquinone) flavoprotein 2: FOXG_05147.
* Ubiquinone + Succinate <=> Ubiquinol + Fumarate (R13223, EC 1.3.5.1). Catalysed by succinate dehydrogenase (ubiquinone) flavoprotein subunit: FOXG_01544; succinate dehydrogenase (ubiquinone) iron-sulfur subunit: FOXG_09278.

Other genes on the map:
* FOXG_08455: cytochrome b-c1 complex subunit Rieske, mitochondrial [K00411; EC 7.1.1.8]
* FOXG_00961: ubiquinol-cytochrome c reductase core subunit 2 [K00415]
* FOXG_06184: hypothetical protein [K00416]
* FOXG_05099: ubiquinol-cytochrome c reductase subunit 8 [K00418]
* FOXG_00560: inorganic pyrophosphatase [K01507; EC 3.6.1.1]
* FOXG_04988: inorganic pyrophosphatase [K01507; EC 3.6.1.1]
* FOXG_03480: H+-transporting ATPase [K01535; EC 7.1.2.1]
* FOXG_11289: plasma membrane ATPase [K01535; EC 7.1.2.1]
* FOXG_13928: ATP synthase subunit beta, mitochondrial [K02133; EC 7.1.2.2]
* FOXG_02293: ATP synthase subunit delta, mitochondrial [K02134]
* FOXG_03373: ATP synthase subunit D, mitochondrial [K02138]
* FOXG_10433: F-type H+-transporting ATPase subunit F [K02139]
* FOXG_00974: F-type H+-transporting ATPase subunit G [K02140]
* FOXG_00583: F-type H+-transporting ATPase subunit H [K02141]
* FOXG_19814: hypothetical protein [K02143]
* FOXG_01804: V-type proton ATPase catalytic subunit A [K02145; EC 7.1.2.2]
* FOXG_00954: V-type proton ATPase subunit B [K02147]
* FOXG_03408: V-type proton ATPase subunit E [K02150]
* FOXG_04193: V-type H+-transporting ATPase subunit H [K02153]
* FOXG_00773: V-type proton ATPase subunit A [K02154]
* FOXG_06861: V-type proton ATPase subunit A [K02154]
* FOXG_16149: V-type proton ATPase subunit A [K02154]
* FOXG_16230: V-type proton ATPase subunit A [K02154]
* FOXG_15419: protoheme IX farnesyltransferase, mitochondrial [K02257; EC 2.5.1.141]
* FOXG_03017: cytochrome c oxidase assembly protein subunit 15 [K02259; EC 1.17.99.9]
* FOXG_01556: cytochrome c oxidase subunit 6, mitochondrial [K02264]
* FOXG_10335: cytochrome c oxidase subunit 5b [K02265]
* FOXG_05547: cytochrome c oxidase subunit 7 [K02269]
* FOXG_02154: NADH dehydrogenase [K03885; EC 1.6.5.9]
* FOXG_10437: NADH dehydrogenase [K03885; EC 1.6.5.9]
* FOXG_11507: NADH dehydrogenase [K03885; EC 1.6.5.9]
* FOXG_04083: NADH dehydrogenase (ubiquinone) 1 alpha/beta subcomplex 1 [K03955]
* FOXG_12815: cytochrome c [K08738]

Name of this pathway: Oxidative phosphorylation - Fusarium oxysporum
KEGG pathway fox00190
Class: Metabolism > Energy metabolism

Modules complete in this genome:
* Succinate dehydrogenase (ubiquinone) (M00148)
